ATP-dependent chromatin remodeling - Leishmania infantum
KEGG pathway lif03082
Organism: Leishmania infantum (Eukaryotes > Protists > Euglenozoa > Kinetoplasts)
Genes are placed on KEGG's reference pathway by orthology. The organism may not use every step.
Class: Genetic Information Processing > Chromosome

## Genes
LINJ_33_1800: putative DNA-dependent ATPase [K11654; EC 5.6.2.-]
LINJ_24_1410: putative histone deacetylase [K06067; EC 3.5.1.98]
LINJ_21_0740: putative histone deacetylase [K06067; EC 3.5.1.98]
LINJ_24_0420: putative cysteine peptidase, Clan CA, family C12 [K05610; EC 3.4.19.12]
LINJ_34_3280: putative ruvb-like 1 DNA helicase [K04499; EC 5.6.2.4]
LINJ_34_2440: putative ATP-dependent DNA helicase [K11338; EC 5.6.2.3]
LINJ_17_0330: putative histone H2A [K11251]
LINJ_21_1160: histone H2A [K11251]
LINJ_21_1170: putative histone H2A [K11251]
LINJ_11_0980: conserved hypothetical protein [K11663]
